Glycolysis in Sphingobium algorifonticola

Class: Carbohydrate degradation. Proteins placed by automatic annotation (unreviewed entries).

Sub-pathway: D-glyceraldehyde 3-phosphate and glycerone phosphate from D-glucose
Step 2 of 4: glucose-6-phosphate isomerase (EC 5.3.1.9). Genes: pgi (ENE74_10030, A0A437J6Y5)
  alpha-D-glucose 6-phosphate = beta-D-fructose 6-phosphate [RHEA:11816]

Sub-pathway: D-glyceraldehyde 3-phosphate from glycerone phosphate
Step 1 of 1: triose-phosphate isomerase (EC 5.3.1.1). Genes: tpiA (ENE74_10270, A0A437J7M4)
  D-glyceraldehyde 3-phosphate = dihydroxyacetone phosphate [RHEA:18585]

Sub-pathway: pyruvate from D-glyceraldehyde 3-phosphate
Step 2 of 5: phosphoglycerate kinase (EC 2.7.2.3). Genes: pgk (ENE74_10740, A0A437J6Z8)
  (2R)-3-phosphoglycerate + ATP = (2R)-3-phospho-glyceroyl phosphate + ADP [RHEA:14801]
Step 3 of 5: phosphoglycerate mutase (2,3-diphosphoglycerate-dependent) (EC 5.4.2.11); phosphoglycerate mutase (2,3-diphosphoglycerate-independent) (EC 5.4.2.12). Genes: gpmA (ENE74_03630, A0A437JCT4)
  (2R)-2-phosphoglycerate = (2R)-3-phosphoglycerate [RHEA:15901]
Step 4 of 5: phosphopyruvate hydratase (EC 4.2.1.11). Genes: eno (ENE74_00335, A0A437JB25)
  (2R)-2-phosphoglycerate = phosphoenolpyruvate + H2O [RHEA:10164]
Step 5 of 5: pyruvate kinase (EC 2.7.1.40). Genes: pyk (ENE74_07690, A0A437J9D3)
  pyruvate + ATP = phosphoenolpyruvate + ADP + H(+) [RHEA:18157]

Not placed at a step:
Other members. Genes: ENE74_10735 (A0A437J708)
